Ligand: ENSOARG00020035870
Organism: Ovis aries

Receptors in cell-cell communication lists:
1. CCR2: listed by ConnectomeDB2025; inferred from the human pair; PMID 23390582, 20483750
2. CCR6: listed by ConnectomeDB2025; inferred from the human pair; PMID 20483750, 23390582
3. CXCR4 (C-X-C chemokine receptor type 4 (Fragment)): listed by ConnectomeDB2025; inferred from the human pair; PMID 23659571
4. MC1R (Melanocyte-stimulating hormone receptor): listed by ConnectomeDB2025; inferred from the human pair; PMID 22364200